Dimethylallyl diphosphate biosynthesis in Mycobacterium parascrofulaceum ATCC BAA-614

Class: Isoprenoid biosynthesis. Proteins placed by automatic annotation (unreviewed entries).

Sub-pathway: dimethylallyl diphosphate from (2E)-4-hydroxy-3-methylbutenyl diphosphate
Step 1 of 1: 4-hydroxy-3-methylbut-2-enyl diphosphate reductase (EC 1.17.7.4). Genes: ispH (HMPREF0591_5024, D5PFT0)
  isopentenyl diphosphate + 2 oxidized [2Fe-2S]-[ferredoxin] + H2O = (2E)-4-hydroxy-3-methylbut-2-enyl diphosphate + 2 reduced [2Fe-2S]-[ferredoxin] + 2 H(+) [RHEA:24488]
  dimethylallyl diphosphate + 2 oxidized [2Fe-2S]-[ferredoxin] + H2O = (2E)-4-hydroxy-3-methylbut-2-enyl diphosphate + 2 reduced [2Fe-2S]-[ferredoxin] + 2 H(+) [RHEA:24825]
